ABC transporters - Terricaulis silvestris
KEGG pathway tsv02010
Organism: Terricaulis silvestris (Prokaryotes > Bacteria > Alphaproteobacteria > Terricaulis)
Projected from a reference pathway through KEGG orthologs, so not all of it need apply to this organism.
Class: Environmental Information Processing > Membrane transport

Interactions and regulation (reference wiring, genes placed by orthology):
- Key: -> activation, -| inhibition, => induced expression, =| repressed expression, --- binding, -+- dissociation, ..> indirect effect, -/- lost interaction, ... state change.
- Orthophosphate is linked to the complex of pstB + pstA + pstC + pstS_1/pstS_2 (relation type not given)
- Lipopolysaccharide is linked to the complex of tagH + tagG (relation type not given)
- Spermidine/Putrescine is linked to the complex of potA + potB + ydcV + potD (relation type not given)
- Fe3+ is linked to the complex of fbpC + DSM104635_01512 [afuB] + futA1 (relation type not given)
- Lipoprotein is linked to the complex of lolD + lolE (relation type not given)
- Lipopolysaccharide is linked to the complex of lptB + lptG + DSM104635_02307 [lptF] (relation type not given)
- Heme is linked to the complex of ccmA + ccmB + ccmC (relation type not given)
- Maltose/Maltodextrin is linked to malK (relation type not given)
- Galactose oligosaccharide/Cyclomaltodextrin/Maltodextrin is linked to malK (relation type not given)
- Mannitol/D-Sorbitol is linked to malK (relation type not given)
- Oligopeptide is linked to the complex of gsiA + oppC + oppB + oppA (relation type not given)
- alpha,alpha-Trehalose/Maltose is linked to malK (relation type not given)
- Phospholipid is linked to the complex of opuCA/DSM104635_02715 [mlaF] + mlaE_1/mlaE_2 + DSM104635_02932 [mlaC] + mlaD/DSM104635_02714 [mlaD] (relation type not given)
- L-Arabinose is linked to the complex of araG + rbsC + araF (relation type not given)

Genes:
- futA1 (DSM104635_01513): Iron uptake protein A1 precursor [K02012]
- DSM104635_01512: 2-aminoethylphosphonate transport system permease PhnU [K02011]
- fbpC (DSM104635_01511): Fe(3+) ions import ATP-binding protein FbpC [K02010; EC 7.2.2.7]
- potD (DSM104635_03673): Spermidine/putrescine-binding periplasmic protein precursor [K11069]
- ydcV (DSM104635_03671): Inner membrane ABC transporter permease protein YdcV [K11070]
- potB (DSM104635_03672): Spermidine/putrescine transport system permease protein PotB [K11071]
- potA (DSM104635_03670): Spermidine/putrescine import ATP-binding protein PotA [K11072; EC 7.6.2.11]
- malK (DSM104635_01624): Maltose/maltodextrin import ATP-binding protein MalK [K10111; EC 7.5.2.-]
- DSM104635_02932: hopanoid biosynthesis associated membrane protein HpnM [K07323]
- mlaD (DSM104635_02277): putative phospholipid ABC transporter-binding protein MlaD [K02067]
- DSM104635_02714: virulence factor Mce family protein [K02067]
- mlaE_1 (DSM104635_02335): putative phospholipid ABC transporter permease protein MlaE [K02066]
- mlaE_2 (DSM104635_02716): putative phospholipid ABC transporter permease protein MlaE [K02066]
- opuCA (DSM104635_02336): Glycine betaine/carnitine/choline transport ATP-binding protein OpuCA [K02065]
- DSM104635_02715: putative ABC transporter ATP-binding protein [K02065]
- araF (DSM104635_03101): L-arabinose-binding periplasmic protein precursor [K10537]
- rbsC (DSM104635_03099): Ribose transport system permease protein RbsC [K10538]
- araG (DSM104635_03100): Arabinose import ATP-binding protein AraG [K10539; EC 7.5.2.12]
- pstS_1 (DSM104635_01532): Phosphate-binding protein PstS precursor [K02040]
- pstS_2 (DSM104635_03313): Phosphate-binding protein PstS precursor [K02040]
- pstC (DSM104635_03312): Phosphate transport system permease protein PstC [K02037]
- pstA (DSM104635_03311): Phosphate transport system permease protein PstA [K02038]
- pstB (DSM104635_00906): Phosphate import ATP-binding protein PstB [K02036; EC 7.3.2.1]
- oppA (DSM104635_02555): Periplasmic oligopeptide-binding protein precursor [K15580]
- oppB (DSM104635_02557): Oligopeptide transport system permease protein OppB [K15581]
- oppC (DSM104635_02556): Oligopeptide transport system permease protein OppC [K15582]
- gsiA (DSM104635_00838): Glutathione import ATP-binding protein GsiA [K10823, K15583]
- tagG (DSM104635_03416): Teichoic acid translocation permease protein TagG [K09690]
- tagH (DSM104635_03415): Teichoic acids export ATP-binding protein TagH [K09691; EC 7.5.2.14]
- lolE (DSM104635_02063): Lipoprotein-releasing system transmembrane protein LolE [K09808]
- lolD (DSM104635_02062): Lipoprotein-releasing system ATP-binding protein LolD [K09810; EC 7.6.2.-]
- ccmC (DSM104635_02222): Cytochrome c-type biogenesis protein CcmC [K02195]
- ccmB (DSM104635_02223): Cytochrome c-type biogenesis protein CcmB [K02194]
- ccmA (DSM104635_02224): Cytochrome c biogenesis ATP-binding export protein CcmA [K02193; EC 7.6.2.5]
- DSM104635_02307: lipopolysaccharide ABC transporter permease LptF [K07091]
- lptG (DSM104635_02308): Lipopolysaccharide export system permease protein LptG [K11720]
- lptB (DSM104635_00294): Lipopolysaccharide export system ATP-binding protein LptB [K06861; EC 7.5.2.5]
- DSM104635_02905: hypothetical protein [K09811]
- ftsE (DSM104635_02904): Cell division ATP-binding protein FtsE [K09812]
- msbA (DSM104635_01315): Lipid [K11085; EC 7.5.2.6]
- apxIB (DSM104635_03464): RTX-I toxin determinant [K11004]
- DSM104635_01701: Putative multidrug export ATP-binding/permease protein [K24821]
- prsD (DSM104635_02097): Type I secretion system ATP-binding protein PrsD [K12536]
